A KEGG organism pathway
Organism: Treponema vincentii (Prokaryotes > Bacteria > Spirochaetota > Treponema)
Projected from a reference pathway through KEGG orthologs, so not all of it need apply to this organism.

Reactions:
  Propanoyl-CoA <=> Propenoyl-CoA. Electron-transferring flavoprotein + Propanoyl-CoA <=> Reduced electron-transferring flavoprotein + Propenoyl-CoA (R04432, EC 1.3.8.1). Catalysed by butyryl-CoA dehydrogenase: GWP43_05245, GWP43_10885.
  3-Aminopropanal => beta-Alanine. 3-Aminopropanal + NAD+ + H2O <=> beta-Alanine + NADH + H+ (R00904, EC 1.2.1.3). Catalysed by aldehyde dehydrogenase (NAD+): GWP43_10890.
  4-Aminobutyraldehyde => 4-Aminobutanoate. 4-Aminobutyraldehyde + NAD+ + H2O <=> 4-Aminobutanoate + NADH + H+ (R02549, EC 1.2.1.3). Catalysed by aldehyde dehydrogenase (NAD+): GWP43_10890.

The pathway described above: beta-Alanine metabolism - Treponema vincentii
KEGG pathway trz00410
Class: Metabolism > Metabolism of other amino acids
